A KEGG organism pathway
Organism: Suncus etruscus (white-toothed pygmy shrew) (Eukaryotes > Animals > Mammals > Eulipotyphla)
The steps and any description are KEGG's general ones. This genome's genes are matched to them by orthology.

Interactions and regulation (reference wiring, genes placed by orthology):
  Key: -> activation, -| inhibition, => induced expression, =| repressed expression, --- binding, -+- dissociation, ..> indirect effect, -/- lost interaction, ... state change.
  TNFSF10 -> 126004388 [TNFRSF10A_B]
  126004388 [TNFRSF10A_B] -> FADD
  FADD -> CASP8; 126008676 [CASP10]
  126008676 [CASP10] -> BID
  CASP8 -> CASP6/126024080 [CASP6]; 126006887 [CASP3]/126007206 [CASP3]/126007207 [CASP3]; CASP7/126033458 [CASP7]; BID
  CASP6/126024080 [CASP6] -| LMNA/LMNB1/LMNB2; ACTG1/ACTB
  CASP7/126033458 [CASP7] -| PARP1 group (PARP1, PARP2, PARP3, PARP4); ACTG1/ACTB
  126006887 [CASP3]/126007206 [CASP3]/126007207 [CASP3] -| SPTAN1; PARP1 group; DFFA; ACTG1/ACTB
  DAXX -> MAP3K5
  MAP3K5 -> MAPK9/MAPK10/MAPK8 (phosphorylation)
  MAPK9/MAPK10/MAPK8 -| BCL2L1; BCL2 (phosphorylation)
  MAPK9/MAPK10/MAPK8 -> BID
  MAPK9/MAPK10/MAPK8 -> BAD; JUN; FOS (phosphorylation)
  BAD -| BCL2
  BCL2 -| BAX; BAK1
  BCL2L1 -| BAX; BAK1
  FOS => TP53; BCL2L11; HRK
  JUN => TP53; BCL2L11; HRK
  CFLAR -| CASP8; 126008676 [CASP10]
  the complex of TRAF2 + ERN1 -> MAP3K5
  EIF2AK3 phosphorylates EIF2S1
  EIF2S1 -> ATF4
  ATF4 => DDIT3
  DDIT3 -| BCL2L1; BCL2 (indirect effect)
  Calcium cation -> CAPN1/CAPN2
  CAPN1/CAPN2 -> 126016454 [CASP12]
  126016454 [CASP12] -> 126006887 [CASP3]/126007206 [CASP3]/126007207 [CASP3]; CASP7/126033458 [CASP7]
  NOL3 =| CASP8
  126001704 [GZMB]/126001706 [GZMB]/126001707 [GZMB] -| TUBA4A group (TUBA4A, TUBAL3, TUBA8, 126001208 [TUBA], 126011245 [TUBA], 126013907 [TUBA], 126022108 [TUBA], 126022266 [TUBA], 126022533 [TUBA], 126033644 [TUBA], 126033730 [TUBA]); MCL1/125997350 [MCL1]/126022169 [MCL1]; LMNA/LMNB1/LMNB2; PARP1 group; DFFA
  126001704 [GZMB]/126001706 [GZMB]/126001707 [GZMB] -> 126006887 [CASP3]/126007206 [CASP3]/126007207 [CASP3]; CASP7/126033458 [CASP7]; CASP8; BID
  TNF -> TNFRSF1A
  TNFRSF1A -> the complex of FADD + TRADD; the complex of TRAF2 + RIPK1 + TRADD
  the complex of FADD + TRADD -> CASP8; 126008676 [CASP10]
  TRAF2 -> DAB2IP; MAP3K14
  DAB2IP -> MAP3K5
  MAP3K14 -> CHUK/IKBKB/IKBKG (phosphorylation)
  CHUK/IKBKB/IKBKG phosphorylates NFKBIA
  NFKBIA -+- NFKB1/RELA
  NFKB1/RELA => PTPN13; CFLAR; BIRC2 group (BIRC2, XIAP, BIRC5, 126016078 [BIRC2_3]); GADD45G/GADD45A/GADD45B; TRAF1/TRAF2; BCL2L1
  the complex of CASP2 + PIDD1 -> BID
  CTSB group (CTSB, CTSC, CTSD, CTSF, CTSH, CTSK, CTSO, CTSS, CTSW, CTSZ, 126006740 [CTSL]) -| BCL2L1; BCL2; BIRC2 group
  CTSB group -> BID
  BIRC2 group -| CASP9; 126006887 [CASP3]/126007206 [CASP3]/126007207 [CASP3]; CASP7/126033458 [CASP7]
  CASP9 -| PARP1 group
  CASP9 -> CASP6/126024080 [CASP6]; 126006887 [CASP3]/126007206 [CASP3]/126007207 [CASP3]; CASP7/126033458 [CASP7]
  MCL1/125997350 [MCL1]/126022169 [MCL1] -| BCL2L11
  BCL2L11 -| BCL2L1; BCL2
  BCL2L11 -> BAX
  DIABLO -| BIRC2 group
  SEPTIN4 -| BIRC2 group
  HTRA2 -| BIRC2 group
  ATM -> TP53 (phosphorylation)
  TP53 => BAK1; BAX; PIDD1; BID; APAF1; 126004388 [TNFRSF10A_B]; BBC3; PMAIP1
  PMAIP1 -| BCL2; BCL2L1
  BBC3 -| BCL2; BCL2L1
  126002106 [CYC] group (126002106 [CYC], 126009755 [CYC], 126013516 [CYC], 126015739 [CYC], 126016071 [CYC], 126020038 [CYC], 126020042 [CYC], 126024011 [CYC], 126031102 [CYC]) -> CASP9
  126002106 [CYC] group --- APAF1
  APAF1 -> CASP9
  NGF -> NTRK1
  NTRK1 -> PIK3CD group (PIK3CD, PIK3CB, PIK3CA, PIK3R1, PIK3R3, PIK3R2); HRAS/KRAS/NRAS (indirect effect)
  HRAS/KRAS/NRAS -> RAF1
  RAF1 -> MAP2K1/MAP2K2 (phosphorylation)
  MAP2K1/MAP2K2 -> MAPK3/MAPK1 (phosphorylation)
  MAPK3/MAPK1 => BCL2 (indirect effect)
  PIK3CD group -> Phosphatidylinositol-3,4,5-trisphosphate
  Phosphatidylinositol-3,4,5-trisphosphate -> PDPK1
  PDPK1 -> AKT3/AKT2/AKT1 (phosphorylation)
  AKT3/AKT2/AKT1 -| BAD (phosphorylation)
  AKT3/AKT2/AKT1 -> CHUK/IKBKB/IKBKG (phosphorylation)
  CSF2RB -> HRAS/KRAS/NRAS
  CSF2RB -> PIK3CD group (indirect effect)

Genes:
  CASP7 (125994946): caspase-7 [K04397; EC 3.4.22.60]
  DAXX (125995679): death domain-associated protein 6 isoform X1 [K02308]
  RIPK1 (125996165): receptor-interacting serine/threonine-protein kinase 1 [K02861; EC 2.7.11.1]
  TNF (125996221): tumor necrosis factor [K03156]
  BAK1 (125996343): bcl-2 homologous antagonist/killer [K14021]
  ITPR3 (125996360): inositol 1,4,5-trisphosphate receptor type 3 [K04960]
  125997350: myeloid leukemia cell differntiation protein MCL-1 [K02539]
  NGF (125997353): beta-nerve growth factor [K02582]
  NRAS (125997372): GTPase NRas [K07828]
  CTSS (125997496): cathepsin S [K01368; EC 3.4.22.27]
  CTSK (125997497): cathepsin K [K01371; EC 3.4.22.38]
  MCL1 (125997564): induced myeloid leukemia cell differentiation protein Mcl-1 [K02539]
  TP53 (125998025): LOW QUALITY PROTEIN: cellular tumor antigen p53 [K04451]
  RAF1 (125998044): RAF proto-oncogene serine/threonine-protein kinase isoform X1 [K04366; EC 2.7.11.1]
  ITPR1 (125998103): inositol 1,4,5-trisphosphate receptor type 1 isoform X1 [K04958]
  AIFM1 (125998625): apoptosis-inducing factor 1, mitochondrial isoform X1 [K04727; EC 1.-.-.-]
  NFKBIA (125998702): NF-kappa-B inhibitor alpha [K04734]
  IKBKG (125999080): NF-kappa-B essential modulator isoform X1 [K07210]
  XIAP (125999096): E3 ubiquitin-protein ligase XIAP [K04725; EC 2.3.2.27]
  DIABLO (126000747): diablo IAP-binding mitochondrial protein [K10522]
  TUBA4A (126001165): tubulin alpha-4A chain [K07374]
  126001208: tubulin alpha-1D chain [K07374]
  PDPK1 (126001240): 3-phosphoinositide-dependent protein kinase 1 isoform X1 [K06276; EC 2.7.11.1]
  PARP2 (126001360): poly [ADP-ribose] polymerase 2 [K10798, K28005; EC 2.4.2.-, 2.4.2.30]
  PIK3R1 (126001552): LOW QUALITY PROTEIN: phosphatidylinositol 3-kinase regulatory subunit alpha [K02649]
  126001704: mast cell protease 1A-like [K01353; EC 3.4.21.79]
  126001706: LOW QUALITY PROTEIN: cathepsin G-like [K01353; EC 3.4.21.79]
  126001707: granzyme B-like [K01353; EC 3.4.21.79]
  126002106: cytochrome c [K08738]
  GADD45G (126003398): growth arrest and DNA damage-inducible protein GADD45 gamma [K04402]
  FOS (126004042): protein c-Fos [K04379]
  EIF2S1 (126004063): eukaryotic translation initiation factor 2 subunit 1 [K03237]
  126004388: tumor necrosis factor receptor superfamily member 10B-like [K04722]
  CTSO (126004429): cathepsin O [K01374; EC 3.4.22.42]
  CTSB (126005821): cathepsin B [K01363; EC 3.4.22.1]
  ATF4 (126006324): cyclic AMP-dependent transcription factor ATF-4 [K04374]
  IKBKB (126006407): inhibitor of nuclear factor kappa-B kinase subunit beta isoform X1 [K07209; EC 2.7.11.10]
  SEPTIN4 (126006492): septin-4 isoform X1 [K16943]
  CASP9 (126006575): caspase-9 [K04399; EC 3.4.22.62]
  126006740: procathepsin L-like [K01365; EC 3.4.22.15]
  126006887: caspase-3-like [K02187; EC 3.4.22.56]
  CSF2RB (126006922): cytokine receptor common subunit beta [K04738]
  TNFRSF1A (126006951): LOW QUALITY PROTEIN: tumor necrosis factor receptor superfamily member 1A [K03158]
  126007206: caspase-3-like [K02187; EC 3.4.22.56]
  126007207: caspase-3-like [K02187; EC 3.4.22.56]
  LMNB1 (126007288): lamin-B1 [K07611]
  126008676: caspase-10-like [K04400; EC 3.4.22.63]
  DAB2IP (126008794): disabled homolog 2-interacting protein isoform X1 [K19901]
  CASP8 (126009008): caspase-8 [K04398; EC 3.4.22.61]
  CFLAR (126009011): CASP8 and FADD-like apoptosis regulator [K04724]
  TRAF2 (126009254): TNF receptor-associated factor 2 [K03173; EC 2.3.2.27]
  TRAF1 (126009381): TNF receptor-associated factor 1 [K03172]
  SPTAN1 (126009516): spectrin alpha chain, non-erythrocytic 1 isoform X1 [K06114]
  ENDOG (126009567): endonuclease G, mitochondrial [K01173]
  126009755: cytochrome c [K08738]
  GADD45A (126010817): growth arrest and DNA damage-inducible protein GADD45 alpha [K04402]
  DFFB (126010959): DNA fragmentation factor subunit beta [K02311; EC 3.-.-.-]
  JUN (126010979): transcription factor Jun [K04448]
  PIK3R3 (126011086): phosphatidylinositol 3-kinase regulatory subunit gamma isoform X1 [K02649]
  CASP2 (126011185): caspase-2 [K02186; EC 3.4.22.55]
  126011245: tubulin alpha-1C chain-like [K07374]
  TNFSF10 (126011432): tumor necrosis factor ligand superfamily member 10 [K04721]
  PIK3CD (126011501): phosphatidylinositol 4,5-bisphosphate 3-kinase catalytic subunit delta isoform [K00922; EC 2.7.1.153]
  DFFA (126011555): DNA fragmentation factor subunit alpha [K02310]
  PIK3CB (126012035): phosphatidylinositol 4,5-bisphosphate 3-kinase catalytic subunit beta isoform [K00922; EC 2.7.1.153]
  PIK3CA (126012036): phosphatidylinositol 4,5-bisphosphate 3-kinase catalytic subunit alpha isoform [K00922; EC 2.7.1.153]
  TUBAL3 (126013289): tubulin alpha chain-like 3 [K07374]
  CTSZ (126013322): cathepsin Z [K08568; EC 3.4.18.1]
  PARP1 (126013365): poly [ADP-ribose] polymerase 1 [K24070; EC 2.4.2.30]
  AKT3 (126013417): RAC-gamma serine/threonine-protein kinase isoform X1 [K04456; EC 2.7.11.1]
  126013516: cytochrome c [K08738]
  CAPN2 (126013535): calpain-2 catalytic subunit [K03853; EC 3.4.22.53]
  ACTG1 (126013539): actin, cytoplasmic 2 [K05692]
  PARP3 (126013586): protein mono-ADP-ribosyltransferase PARP3 [K10798; EC 2.4.2.-]
  BIRC5 (126013791): baculoviral IAP repeat-containing protein 5 [K08731]
  126013907: tubulin alpha-1C chain-like [K07374]
  MAPK9 (126015663): mitogen-activated protein kinase 9 isoform X1 [K04440; EC 2.7.11.24]
  126015739: cytochrome c [K08738]
  BIRC2 (126016039): baculoviral IAP repeat-containing protein 2 [K16060]
  126016071: cytochrome c [K08738]
  126016078: baculoviral IAP repeat-containing protein 2/3 [K16060]
  ATM (126016124): LOW QUALITY PROTEIN: serine-protein kinase ATM [K04728; EC 2.7.11.1]
  126016454: caspase 12 [K04741; EC 3.4.22.-]
  ERN1 (126016565): serine/threonine-protein kinase/endoribonuclease IRE1 [K08852; EC 2.7.11.1, 3.1.26.-]
  MAP3K14 (126016597): mitogen-activated protein kinase kinase kinase 14 [K04466; EC 2.7.11.25]
  BCL2L1 (126017437): bcl-2-like protein 1 [K04570]
  BAD (126017861): bcl2-associated agonist of cell death [K02158]
  CAPN1 (126018055): calpain-1 catalytic subunit [K01367; EC 3.4.22.52]
  CTSW (126018781): cathepsin W [K08569; EC 3.4.22.-]
  FADD (126018803): FAS-associated death domain protein [K02373]
  RELA (126019025): transcription factor p65 [K04735]
  CTSF (126019030): cathepsin F [K01373; EC 3.4.22.41]
  CTSD (126019064): cathepsin D isoform X1 [K01379; EC 3.4.23.5]
  HRAS (126019084): GTPase HRas [K02833]
  PIDD1 (126019105): p53-induced death domain-containing protein 1 [K10130]
  CTSC (126019141): dipeptidyl peptidase 1 [K01275; EC 3.4.14.1]
  126020038: cytochrome c [K08738]
  126020042: cytochrome c [K08738]
  PARP4 (126020175): LOW QUALITY PROTEIN: protein mono-ADP-ribosyltransferase PARP4 [K10798; EC 2.4.2.-]
  NTRK1 (126020472): high affinity nerve growth factor receptor isoform X1 [K03176; EC 2.7.10.1]
  BCL2 (126020600): apoptosis regulator Bcl-2 [K02161]
  LMNA (126020706): lamin [K12641]
  PMAIP1 (126020801): phorbol-12-myristate-13-acetate-induced protein 1 [K10131]
  MAP2K1 (126021920): dual specificity mitogen-activated protein kinase kinase 1 [K04368; EC 2.7.12.2]
  APAF1 (126021976): apoptotic protease-activating factor 1 [K02084]
  126022108: tubulin alpha-1C chain-like [K07374]
  126022169: myeloid leukemia cell differntiation protein MCL-1 [K02539]
  DDIT3 (126022241): DNA damage-inducible transcript 3 protein [K04452]
  126022266: tubulin alpha-1B chain-like [K07374]
  126022533: tubulin alpha-1B chain isoform X1 [K07374]
  TUBA8 (126022618): tubulin alpha-8 chain [K07374]
  BID (126022683): BH3-interacting domain death agonist [K04726]
  CTSH (126022697): pro-cathepsin H [K01366; EC 3.4.22.16]
  KRAS (126022823): GTPase KRas isoform X1 [K07827]
  ITPR2 (126022840): LOW QUALITY PROTEIN: inositol 1,4,5-trisphosphate receptor type 2 [K04959]
  BCL2L11 (126023999): bcl-2-like protein 11 [K16341]
  126024011: cytochrome c [K08738]
  126024080: caspase-6-like [K04396; EC 3.4.22.59]
  EIF2AK3 (126024479): eukaryotic translation initiation factor 2-alpha kinase 3 [K08860; EC 2.7.11.1]
  HTRA2 (126024593): serine protease HTRA2, mitochondrial [K08669; EC 3.4.21.108]
  BAX (126027215): apoptosis regulator BAX isoform X1 [K02159]
  NOL3 (126027437): nucleolar protein 3 isoform X1 [K28177]
  TRADD (126027480): tumor necrosis factor receptor type 1-associated DEATH domain protein [K03171]
  NFKB1 (126027544): nuclear factor NF-kappa-B p105 subunit [K02580]
  CASP6 (126027913): caspase-6 [K04396; EC 3.4.22.59]
  AKT2 (126028133): RAC-beta serine/threonine-protein kinase [K04456; EC 2.7.11.1]
  BBC3 (126028261): bcl-2-binding component 3 [K10132]
  MAP2K2 (126029670): dual specificity mitogen-activated protein kinase kinase 2 [K04369; EC 2.7.12.2]
  MAP3K5 (126029694): mitogen-activated protein kinase kinase kinase 5 [K04426; EC 2.7.11.25]
  HRK (126029761): activator of apoptosis harakiri [K02512]
  MAPK3 (126029893): mitogen-activated protein kinase 3 [K04371; EC 2.7.11.24]
  PIK3R2 (126030200): phosphatidylinositol 3-kinase regulatory subunit beta [K02649]
  ACTB (126030444): actin, cytoplasmic 1 [K05692]
  PRF1 (126030878): perforin-1 [K07818]
  126031102: cytochrome c [K08738]
  GADD45B (126031185): growth arrest and DNA damage-inducible protein GADD45 beta [K04402]
  LMNB2 (126031199): lamin-B2 [K07611]
  MAPK10 (126032054): mitogen-activated protein kinase 10 isoform X1 [K04440; EC 2.7.11.24]
  PTPN13 (126032072): tyrosine-protein phosphatase non-receptor type 13 [K02374]
  AKT1 (126033346): RAC-alpha serine/threonine-protein kinase [K04456; EC 2.7.11.1]
  126033458: caspase-7-like [K04397; EC 3.4.22.60]
  126033644: tubulin alpha-3 chain [K07374]
  MAPK8 (126033690): mitogen-activated protein kinase 8 isoform X1 [K04440; EC 2.7.11.24]
  MAPK1 (126033704): mitogen-activated protein kinase 1 [K04371; EC 2.7.11.24]
  126033730: tubulin alpha-3 chain [K07374]
  CHUK (126033816): inhibitor of nuclear factor kappa-B kinase subunit alpha [K04467; EC 2.7.11.10]

Compounds on the reference map, across all species:
Hydrogen peroxide; Calcium cation; Sphingosine; Phosphatidylinositol-3,4,5-trisphosphate

This pathway is Apoptosis - Suncus etruscus (white-toothed pygmy shrew).
KEGG pathway setr04210
Class: Cellular Processes > Cell growth and death

Apoptosis is a genetically programmed process for the elimination of damaged or redundant cells by activation of caspases (aspartate-specific cysteine proteases). The onset of apoptosis is controlled by numerous interrelating processes. The 'extrinsic' pathway involves stimulation of members of the tumor necrosis factor (TNF) receptor subfamily, such as TNFRI, CD95/Fas or TRAILR (death receptors), located at the cell surface, by their specific ligands, such as TNF-alpha, FasL or TRAIL, respectively. The 'intrinsic' pathway is activated mainly by non-receptor stimuli, such as DNA damage, ER stress, metabolic stress, UV radiation or growth-factor deprivation. The central event in the 'intrinsic' pathway is the mitochondrial outer membrane permeabilization (MOMP), which leads to the release of cytochrome c. These two pathways converge at the level of effector caspases, such as caspase-3 and caspase-7. The third major pathway is initiated by the constituents of cytotoxic granules (e.g. Perforin and Granzyme B) that are released by CTLs (cytotoxic T-cells) and NK (natural killer) cells. Granzyme B, similarly to the caspases, cleaves its substrates after aspartic acid residues, suggesting that this protease has the ability to activate members of the caspase family directly. It is the balance between the pro-apoptotic and anti-apoptotic signals that eventually determines whether cells will undergo apoptosis, survive or proliferate. TNF family of ligands activates anti-apoptotic or cell-survival signals as well as apoptotic signals. NGF and Interleukin-3 promotes the survival, proliferation and differentiation of neurons or hematopoietic cells, respectively. Withdrawal of these growth factors leads to cell death, as described above.

Related pathways:
  MAPK signaling pathway; Calcium signaling pathway; NF-kappa B signaling pathway; p53 signaling pathway; Protein processing in endoplasmic reticulum; PI3K-Akt signaling pathway; Natural killer cell mediated cytotoxicity; TNF signaling pathway
